Organism: Neomicrococcus lactis. Proteins placed by automatic annotation (unreviewed entries).

Sub-pathway: ppGpp from GTP
Step 1 of 2: GTP diphosphokinase (EC 2.7.6.5). Genes: BKA12_000731 (A0A7W9DB25)
  GTP + ATP = guanosine 3'-diphosphate 5'-triphosphate + AMP [RHEA:22088]

Pathway: ppGpp biosynthesis (purine metabolism) in Neomicrococcus lactis.
